Organism: Rhodovulum steppense. Proteins placed by automatic annotation (unreviewed entries).

Sub-pathway: 4-methyl-5-(2-phosphoethyl)-thiazole from 5-(2-hydroxyethyl)-4-methylthiazole
Step 1 of 1: hydroxyethylthiazole kinase (EC 2.7.1.50). Genes: thiM (EV216_11385, A0A4R1YU89)
  5-(2-hydroxyethyl)-4-methylthiazole + ATP = 4-methyl-5-(2-phosphooxyethyl)-thiazole + ADP + H(+) [RHEA:24212]

Sub-pathway: thiamine phosphate from 4-amino-2-methyl-5-diphosphomethylpyrimidine and 4-methyl-5-(2-phosphoethyl)-thiazole
Step 1 of 1: thiamine phosphate synthase (EC 2.5.1.3). Genes: thiE (EV216_11384, A0A4R1YTD6)
  2-(2-carboxy-4-methylthiazol-5-yl)ethyl phosphate + 4-amino-2-methyl-5-(diphosphooxymethyl)pyrimidine + 2 H(+) = thiamine phosphate + CO2 + diphosphate [RHEA:47848]
  4-methyl-5-(2-phosphooxyethyl)-thiazole + 4-amino-2-methyl-5-(diphosphooxymethyl)pyrimidine + H(+) = thiamine phosphate + diphosphate [RHEA:22328]
  2-[(2R,5Z)-2-carboxy-4-methylthiazol-5(2H)-ylidene]ethyl phosphate + 4-amino-2-methyl-5-(diphosphooxymethyl)pyrimidine + 2 H(+) = thiamine phosphate + CO2 + diphosphate [RHEA:47844]

Not placed at a step:
Other members. Genes: EV216_11383 (A0A4R1YTB4)

Pathway: thiamine diphosphate biosynthesis (cofactor biosynthesis) in Rhodovulum steppense.
